# Efferocytosis - Marinobacter shengliensis
KEGG pathway mshe04148
Organism: Marinobacter shengliensis (Prokaryotes > Bacteria > other Gammaproteobacteria > Marinobacter)
The steps and any description are KEGG's general ones. This genome's genes are matched to them by orthology.
Class: Cellular Processes > Transport and catabolism

## Genes
* MAALD49_00750: ornithine decarboxylase [K01581; EC 4.1.1.17]
* MAALD49_08780: ubiquinol-cytochrome c reductase iron-sulfur subunit [K00411; EC 7.1.1.8]
